Organism: Thermanaerovibrio acidaminovorans DSM 6589. Proteins placed by automatic annotation (unreviewed entries).

Member: 6-carboxytetrahydropterin synthase (EC 4.1.2.50). Genes: Taci_1270 (D1B660)
  7,8-dihydroneopterin 3'-triphosphate + H2O = 6-carboxy-5,6,7,8-tetrahydropterin + triphosphate + acetaldehyde + 2 H(+) [RHEA:27966]

Pathway: 7-cyano-7-deazaguanine biosynthesis (purine metabolism) in Thermanaerovibrio acidaminovorans DSM 6589.
